XMP biosynthesis via salvage pathway in Enterococcus devriesei

Class: Purine metabolism. Proteins placed by automatic annotation (unreviewed entries).

Sub-pathway: XMP from xanthine
Step 1 of 1: xanthine phosphoribosyltransferase (EC 2.4.2.22). Genes: xpt (RV00_GL002972, A0A1L8SSY3)
  XMP + diphosphate = xanthine + 5-phospho-alpha-D-ribose 1-diphosphate [RHEA:10800]
